Pathway: Teichoic acid biosynthesis - Corynebacterium faecale
KEGG pathway cfac00552
Organism: Corynebacterium faecale (Prokaryotes > Bacteria > Actinomycetota > Corynebacterium)
Projected from a reference pathway through KEGG orthologs, so not all of it need apply to this organism.
Class: Metabolism > Glycan biosynthesis and metabolism

## Reactions
  di-trans,poly-cis-Undecaprenyl diphosphate => di-trans,poly-cis-Undecaprenyl phosphate. di-trans,poly-cis-Undecaprenyl diphosphate + H2O <=> di-trans,poly-cis-Undecaprenyl phosphate + Orthophosphate (R05627, EC 3.6.1.27). Catalysed by undecaprenyl-diphosphatase: uppP (CFAEC_07290).
  UDP-N-acetyl-D-glucosamine + di-trans,poly-cis-Undecaprenyl phosphate => N-Acetyl-alpha-D-glucosaminyl-diphospho-ditrans,octacis-undecaprenol. UDP-N-acetyl-D-glucosamine + di-trans,poly-cis-Undecaprenyl phosphate <=> N-Acetyl-alpha-D-glucosaminyl-diphospho-ditrans,octacis-undecaprenol + UMP (R12859, EC 2.7.8.33). Catalysed by UDP-GlcNAc:undecaprenyl-phosphate/decaprenyl-phosphate GlcNAc-1-phosphate transferase: wecA (CFAEC_05780).
